Pathway: Ascorbate and aldarate metabolism - Garra rufa (doctor fish)
KEGG pathway grf00053
Organism: Garra rufa (doctor fish) (Eukaryotes > Animals > Fishes > Cypriniformes)
Derived from the reference map by orthology, which does not show that the pathway is active here.
Class: Metabolism > Carbohydrate metabolism

[Ascorbate biosynthesis, animals, glucose-1P => ascorbate (module M00129, partly present)]
Step 1: D-Glucose 1-phosphate => UDP-glucose. UTP + D-Glucose 1-phosphate <=> Diphosphate + UDP-glucose (R00289, EC 2.7.7.9). Catalysed by UTP--glucose-1-phosphate uridylyltransferase: 141295533, ugp2a (141337301).
Step 2: UDP-glucose => UDP-glucuronate. UDP-glucose + H2O + 2 NAD+ <=> UDP-glucuronate + 2 NADH + 2 H+ (R00286, EC 1.1.1.22). Catalysed by UDPglucose 6-dehydrogenase: ugdh (141336222).
Step 3: UDP-glucuronate <=> beta-D-Glucuronoside. UDP-glucuronate + ROH <=> UDP + beta-D-Glucuronoside (R01383, EC 2.4.1.17). Catalysed by glucuronosyltransferase: ugt5d1 (141299087), ugt5g1 (141331302), 141336216, 141340345, 141340448, ugt5f1 (141345533).
Step 4: beta-D-Glucuronoside => D-Glucuronate. H2O + beta-D-Glucuronoside <=> D-Glucuronate + Alcohol (R01478, EC 3.2.1.31). Catalysed by klotho: kl (141299607).
Step 5: D-Glucuronate <=> L-Gulonate. L-Gulonate + NADP+ <=> D-Glucuronate + NADPH + H+ (R01481, EC 1.1.1.2). Catalysed by alcohol dehydrogenase (NADP+): akr1a1a (141334348), akr1a1b (141346969).
Step 6: L-Gulonate <=> L-Gulono-1,4-lactone. L-Gulono-1,4-lactone + H2O <=> L-Gulonate (R02933, EC 3.1.1.17). Catalysed by gluconolactonase: rgn (141347310).
Step 7: L-Gulono-1,4-lactone => Ascorbate. Reaction R03184 then R00647 or R10053. No gene is listed for this step.

[UDP-GlcA biosynthesis, myo-inositol => GlcA => UDP-GlcA (module M00994, partly present)]
Step 1: myo-Inositol => D-Glucuronate. myo-Inositol + Oxygen <=> D-Glucuronate + H2O (R01184, EC 1.13.99.1). Catalysed by inositol oxygenase: miox (141345225).
Step 2: D-Glucuronate <=> D-Glucuronate 1-phosphate. ATP + D-Glucuronate <=> ADP + D-Glucuronate 1-phosphate (R01476, EC 2.7.1.43). Catalysed by glucuronokinase: gkup (141284245).
Step 3: D-Glucuronate 1-phosphate => UDP-glucuronate. Reaction R01381. No gene is listed for this step.

[Further reactions]
- UDP-glucuronate => D-Glucuronate. UDP-glucuronate + H2O <=> UDP + D-Glucuronate (R08615, EC 2.4.1.17). Catalysed by glucuronosyltransferase: ugt5d1, ugt5g1, 141336216, 141340345, 141340448, ugt5f1.
- D-Glucuronolactone <=> D-Glucarate. D-Glucuronolactone + NAD+ + 2 H2O <=> D-Glucarate + NADH + H+ (R02957, EC 1.2.1.3). Catalysed by aldehyde dehydrogenase (NAD+): aldh3a2a (141284522), aldh3a1 (141284865), aldh3a2b (141292474), aldh2.2 (141334359), aldh16a1 (141335134); aldehyde dehydrogenase family 9 member A1: aldh9a1a.1 (141286771), aldh9a1b (141345033); aldehyde dehydrogenase family 7 member A1: aldh7a1 (141299691).
- 2,5-Dioxopentanoate <=> 2-Oxoglutarate. 2,5-Dioxopentanoate + NADP+ + H2O <=> 2-Oxoglutarate + NADPH + H+ (R00264, EC 1.2.1.3). Catalysed by aldehyde dehydrogenase (NAD+): aldh3a2a, aldh3a1, aldh3a2b, aldh2.2, aldh16a1.
